Purine and Pyrimidine Biosynthesis in Thermoactinospora rubra YIM 77501
Subsystem of EMBL GEMs Thermoactinospora rubra YIM 77501, a genome-scale metabolic model of Thermoactinospora rubra YIM 77501. It holds 21 reactions and 29 genes.
The model file names no subsystems; reactions are grouped by the subsystem or pathway that their identifiers have in BiGG, VMH, KEGG or MetaCyc, so a group may be only a fragment of its pathway.

1. Adenylosuccinate synthase (ADSS), EC 6.3.4.4
   L-Aspartate + GTP + IMP → N6-(1,2-Dicarboxyethyl)-AMP + GDP + 2 H+ + Phosphate  (cytosol)
   Genes: WP_084955724.1

2. Adenylsuccinate lyase (ADSL1r), EC 4.3.2.2
   N6-(1,2-Dicarboxyethyl)-AMP ⇌ AMP + Fumarate  (cytosol)
   Genes: WP_084963387.1

3. Adenylosuccinate lyase (ADSL2r), EC 4.3.2.2
   (S)-2-[5-Amino-1-(5-phospho-D-ribosyl)imidazole-4-carboxamido]succinate ⇌ 5-Amino-1-(5-Phospho-D-ribosyl)imidazole-4-carboxamide + Fumarate  (cytosol)
   Genes: WP_084963387.1

4. Phosphoribosylaminoimidazolecarboxamide formyltransferase (AICART), EC 2.1.2.3
   10-Formyltetrahydrofolate + 5-Amino-1-(5-Phospho-D-ribosyl)imidazole-4-carboxamide ⇌ 5-Formamido-1-(5-phospho-D-ribosyl)imidazole-4-carboxamide + 5,6,7,8-Tetrahydrofolate  (cytosol)
   Genes: WP_084961632.1

5. IMP cyclohydrolase (IMPC), EC 3.5.4.10
   H2O + IMP ⇌ 5-Formamido-1-(5-phospho-D-ribosyl)imidazole-4-carboxamide  (cytosol)
   Genes: WP_084961632.1

6. Phosphoribosylglycinamide formyltransferase (GARFT), EC 2.1.2.2
   10-Formyltetrahydrofolate + N1-(5-Phospho-D-ribosyl)glycinamide ⇌ N2-Formyl-N1-(5-phospho-D-ribosyl)glycinamide + H+ + 5,6,7,8-Tetrahydrofolate  (cytosol)
   Genes: WP_084961634.1

7. Phosphoribosylformylglycinamidine synthase (PRFGS), EC 6.3.5.3
   ATP + N2-Formyl-N1-(5-phospho-D-ribosyl)glycinamide + L-Glutamine + H2O → ADP + 2-(Formamido)-N1-(5-phospho-D-ribosyl)acetamidine + L-Glutamate + H+ + Phosphate  (cytosol)
   Genes: WP_084965159.1 and WP_084965160.1

8. Phosphoribosylaminoimidazole synthase (PRAIS), EC 6.3.3.1
   ATP + 2-(Formamido)-N1-(5-phospho-D-ribosyl)acetamidine → ADP + 5-amino-1-(5-phospho-D-ribosyl)imidazole + 2 H+ + Phosphate  (cytosol)
   Genes: WP_084965145.1

9. Aspartate carbamoyltransferase (ASPCT), EC 2.1.3.2
   L-Aspartate + Carbamoyl phosphate → N-Carbamoyl-L-aspartate + H+ + Phosphate  (cytosol)
   Genes: WP_084956749.1

10. Dihydroorotase (DHORTS), EC 3.5.2.3
   (S)-Dihydroorotate + H2O ⇌ N-Carbamoyl-L-aspartate + H+  (cytosol)
   Genes: WP_084956747.1 or WP_084961969.1

11. CTP synthase (glutamine) (CTPS2), EC 6.3.4.2
   ATP + L-Glutamine + H2O + UTP → ADP + CTP + L-Glutamate + 2 H+ + Phosphate  (cytosol)
   Genes: WP_084956449.1

12. Dihydoorotic acid dehydrogenase (quinone8) (DHORD2)
   (S)-Dihydroorotate + Ubiquinone-8 → Orotate + Ubiquinol-8  (cytosol)
   Genes: WP_084965136.1

13. Orotate phosphoribosyltransferase (ORPT), EC 2.4.2.10
   Orotidine 5'-phosphate + Diphosphate ⇌ Orotate + 5-Phospho-alpha-D-ribose 1-diphosphate  (cytosol)
   Genes: WP_084955735.1

14. Glutamine phosphoribosyldiphosphate amidotransferase (GLUPRT), EC 2.4.2.14
   L-Glutamine + H2O + 5-Phospho-alpha-D-ribose 1-diphosphate → L-Glutamate + Diphosphate + 5-Phospho-beta-D-ribosylamine  (cytosol)
   Genes: WP_084956587.1 or WP_084965146.1

15. Phosphoribosylglycinamide synthase (PRAGSr), EC 6.3.4.13
   ATP + Glycine + 5-Phospho-beta-D-ribosylamine ⇌ ADP + N1-(5-Phospho-D-ribosyl)glycinamide + H+ + Phosphate  (cytosol)
   Genes: WP_084956249.1

16. Dihydroorotic acid (menaquinone-8) (DHORD5)
   (S)-Dihydroorotate + Menaquinone 8 → Menaquinol 8 + Orotate  (cytosol)
   Genes: WP_084965136.1 or (WP_084956739.1 and WP_084956741.1)

17. IMP dehydrogenase (IMPD), EC 1.1.1.205
   H2O + IMP + NAD+ → H+ + NADH + Xanthosine 5'-phosphate  (cytosol)
   Genes: WP_084956359.1 or WP_084961938.1 or WP_084963528.1 or WP_084965613.1 or (WP_084961774.1 and WP_084961938.1 and WP_084963196.1)

18. GMP synthase (GMPS), EC 6.3.5.2
   ATP + Ammonium + Xanthosine 5'-phosphate → AMP + GMP + 2 H+ + Diphosphate  (cytosol)
   Genes: WP_084965641.1

19. GMP synthase (GMPS2), EC 6.3.5.2
   ATP + L-Glutamine + H2O + Xanthosine 5'-phosphate → AMP + L-Glutamate + GMP + 2 H+ + Diphosphate  (cytosol)
   Genes: WP_084961710.1 or WP_084965641.1

20. Orotidine-5'-phosphate decarboxylase (OMPDC), EC 4.1.1.23
   H+ + Orotidine 5'-phosphate → CO2 + UMP  (cytosol)
   Genes: WP_084956737.1 or WP_084958035.1

21. Phosphoribosylaminoimidazolesuccinocarboxamide synthase (PRASCSi), EC 6.3.2.6
   5-amino-1-(5-phospho-D-ribosyl)imidazole-4-carboxylate + L-Aspartate + ATP → (S)-2-[5-Amino-1-(5-phospho-D-ribosyl)imidazole-4-carboxamido]succinate + ADP + H+ + Phosphate  (cytosol)
   Genes: WP_084955696.1